N-acetylneuraminate degradation in Corynebacterium uterequi

Class: Amino-sugar metabolism. Proteins placed by automatic annotation (unreviewed entries).

Sub-pathway: D-fructose 6-phosphate from N-acetylneuraminate
Step 3 of 5: N-acylglucosamine-6-phosphate 2-epimerase (EC 5.1.3.9). Genes: nanE (CUTER_09395, A0A0G3HL59)
  an N-acyl-D-glucosamine 6-phosphate = an N-acyl-D-mannosamine 6-phosphate [RHEA:23932]
Step 5 of 5: glucosamine-6-phosphate deaminase (EC 3.5.99.6). Genes: nagB (CUTER_03690, A0A0G3HBH9)
  alpha-D-glucosamine 6-phosphate + H2O = beta-D-fructose 6-phosphate + NH4(+) [RHEA:12172]
